NADH dehydrogenase in Agreia COWG

Genome GCF_904528075.1 (Actinomycetota); 1 of 15 orthologous groups present.

- NuoL, Membrane H+-translocase/NADH:ubiquinone oxidoreductase subunit 5 (chain L)/Multisubunit Na+/H+ antiporter, MnhA subunit (COG1009; EC 7.1.1.2): AGREI_RS13495 (WP_202564239.1, 1037 aa)
Not found in this genome: NuoB (COG0377), NuoD (COG0649), NuoK (COG0713), NuoA (COG0838), NuoJ (COG0839), NuoC (COG0852), NuoH (COG1005), NuoN (COG1007), NuoM (COG1008), NuoG (COG1034), NuoI (COG1143), NuoF (COG1894), NuoE (COG1905), NDUFA12 (COG3761)
